Organism: Asparagus officinalis
Source: MapMan bin assignment (PLAZA 5.0)

Genes assigned to this bin (3):
- evm.TU.AsparagusV1_01.3156.V1.1
- evm.TU.AsparagusV1_01.3248.V1.1
- evm.TU.AsparagusV1_01.3249.V1.1

MapMan bin: Lipid metabolism > glycerolipid biosynthesis > diacylglycerol > phosphatidate phosphatase (LPP-alpha)
Identifier: 5.2.2.1
Parent bin: Lipid metabolism > glycerolipid biosynthesis > diacylglycerol
